Glycolysis in Nitrosococcus watsonii C-113

Class: Carbohydrate degradation. Proteins placed by automatic annotation (unreviewed entries).

Sub-pathway: D-glyceraldehyde 3-phosphate and glycerone phosphate from D-glucose
Step 2 of 4: glucose-6-phosphate isomerase (EC 5.3.1.9). Genes: pgi (Nwat_0770, D8KBW3)
  alpha-D-glucose 6-phosphate = beta-D-fructose 6-phosphate [RHEA:11816]
Step 3 of 4: diphosphate--fructose-6-phosphate 1-phosphotransferase (EC 2.7.1.90). Genes: pfp (Nwat_0242, D8K902)
  beta-D-fructose 6-phosphate + diphosphate = beta-D-fructose 1,6-bisphosphate + phosphate + H(+) [RHEA:13613]
Step 4 of 4: fructose-bisphosphate aldolase (EC 4.1.2.13). Genes: Nwat_0284 (D8K9G5), Nwat_0418 (D8KA69)
  beta-D-fructose 1,6-bisphosphate = D-glyceraldehyde 3-phosphate + dihydroxyacetone phosphate [RHEA:14729]

Sub-pathway: D-glyceraldehyde 3-phosphate from glycerone phosphate
Step 1 of 1: triose-phosphate isomerase (EC 5.3.1.1). Genes: tpiA (Nwat_0554, D8KAY3)
  D-glyceraldehyde 3-phosphate = dihydroxyacetone phosphate [RHEA:18585]

Sub-pathway: pyruvate from D-glyceraldehyde 3-phosphate
Step 2 of 5: phosphoglycerate kinase (EC 2.7.2.3). Genes: pgk (Nwat_0282, D8K9G3)
  (2R)-3-phosphoglycerate + ATP = (2R)-3-phospho-glyceroyl phosphate + ADP [RHEA:14801]
Step 3 of 5: phosphoglycerate mutase (2,3-diphosphoglycerate-dependent) (EC 5.4.2.11); phosphoglycerate mutase (2,3-diphosphoglycerate-independent) (EC 5.4.2.12). Genes: gpmA (Nwat_1686, D8K6N5), gpmI (Nwat_0029, D8K825)
  (2R)-2-phosphoglycerate = (2R)-3-phosphoglycerate [RHEA:15901]
Step 4 of 5: phosphopyruvate hydratase (EC 4.2.1.11). Genes: eno (Nwat_2255, D8K8G4)
  (2R)-2-phosphoglycerate = phosphoenolpyruvate + H2O [RHEA:10164]
Step 5 of 5: pyruvate kinase (EC 2.7.1.40). Genes: Nwat_2045 (D8K7K1), Nwat_0283 (D8K9G4)
  pyruvate + ATP = phosphoenolpyruvate + ADP + H(+) [RHEA:18157]
